A KEGG organism pathway
Organism: Weissella jogaejeotgali (Prokaryotes > Bacteria > Bacilli > Weissella)
The steps and any description are KEGG's general ones. This genome's genes are matched to them by orthology.
Only part of this genome's gene assignments is listed here.

[Interactions and regulation (reference wiring, genes placed by orthology)]
FOL01_1881 [agrA] induces expression of FOL01_1881 [agrA].
Oxygen activates FOL01_1837 [ciaH].
FOL01_1690 [luxS] is linked to R-THMF (relation type not given).

[Genes]
FOL01_1590: Protein export cytoplasm protein SecA ATPase RNA helicase [K03070; EC 7.4.2.8]
FOL01_1372: Signal recognition particle, subunit Ffh SRP54 [K03106; EC 3.6.5.4]
FOL01_1374: Signal recognition particle receptor protein FtsY [K03110]
FOL01_1690: S-ribosylhomocysteine lyase / Autoinducer-2 production protein LuxS [K07173; EC 4.4.1.21]
FOL01_1881: Response regulator FasA or ComE or BlpR [K07707]
FOL01_1837: Phosphate regulon sensor protein PhoR (SphS) [K14982; EC 2.7.13.3]
FOL01_0646: Oligopeptide ABC transporter, periplasmic oligopeptide-binding protein OppA [K15580]
FOL01_1163: Oligopeptide ABC transporter, periplasmic oligopeptide-binding protein OppA [K15580]

This pathway is Quorum sensing - Weissella jogaejeotgali.
KEGG pathway wjo02024
Class: Cellular Processes > Cellular community - prokaryotes

Quorum sensing (QS) is a regulatory system that allows bacteria to share information about cell density and adjust gene expression accordingly. All QS bacteria produce and release chemical signal molecules called autoinducers (AIs) that increase in concentration as a function of cell density. The most commonly studied AIs belong to one of the following three categories: acylated homoserine lactones, also referred to as AI-1, used by Gram-negative bacteria; peptide signals, used by Gram-positive bacteria; and AI-2, used by both Gram-negative and Gram-positive bacteria. QS can be divided into at least 4 steps: production of AIs by the bacterial cell; release of AIs, either actively or passively, into the surrounding environment; recognition of AIs by specific receptors; and leading to changes in gene regulation once they exceed a threshold concentration. The processes controlled by QS include virulence, competence, conjugation, antibiotic production, motility, sporulation, and biofilm formation.
